Isopentenyl diphosphate biosynthesis via DXP pathway in Candidatus Hamiltonella defensa 5AT (Acyrthosiphon pisum)

Class: Isoprenoid biosynthesis. Proteins placed by automatic annotation (unreviewed entries).

Sub-pathway: isopentenyl diphosphate from 1-deoxy-D-xylulose 5-phosphate
Step 1 of 6: 1-deoxy-D-xylulose-5-phosphate reductoisomerase (EC 1.1.1.267). Genes: dxr (HDEF_1308, C4K5W5)
  2-C-methyl-D-erythritol 4-phosphate + NADP(+) = 1-deoxy-D-xylulose 5-phosphate + NADPH + H(+) [RHEA:13717]
Step 2 of 6: 2-C-methyl-D-erythritol 4-phosphate cytidylyltransferase (EC 2.7.7.60). Genes: ispD (HDEF_1715, C4K6X6)
  2-C-methyl-D-erythritol 4-phosphate + CTP + H(+) = 4-CDP-2-C-methyl-D-erythritol + diphosphate [RHEA:13429]
Step 4 of 6: 2-C-methyl-D-erythritol 2,4-cyclodiphosphate synthase (EC 4.6.1.12). Genes: ispF (HDEF_1714, C4K6X5)
  4-CDP-2-C-methyl-D-erythritol 2-phosphate = 2-C-methyl-D-erythritol 2,4-cyclic diphosphate + CMP [RHEA:23864]
